Pathway: D-Amino acid metabolism - Luteitalea pratensis
KEGG pathway abac00470
Organism: Luteitalea pratensis (Prokaryotes > Bacteria > Acidobacteriota > Luteitalea)
Genes are placed on KEGG's reference pathway by orthology. The organism may not use every step.
Class: Metabolism > Metabolism of other amino acids

Reactions:
- L-Alanine <=> D-Alanine (R00401, EC 5.1.1.1). Catalysed by alanine racemase: alr (LuPra_04913).
- D-Alanine => D-Alanyl-D-alanine. ATP + 2 D-Alanine <=> ADP + Orthophosphate + D-Alanyl-D-alanine (R01150, EC 6.3.2.4). Catalysed by D-alanine-D-alanine ligase: ddl_1 (LuPra_04603), ddl_2 (LuPra_05846).
- D-Glutamine => D-Glutamate. D-Glutamine + H2O <=> D-Glutamate + Ammonia (R01579, EC 3.5.1.2). Catalysed by glutaminase: glsA1 (LuPra_04344); phosphoribosylformylglycinamidine synthase subunit PurQ / glutaminase: purQ (LuPra_00540).
- D-Glutamate => UDP-N-acetylmuramoyl-L-alanyl-D-glutamate. ATP + UDP-N-acetylmuramoyl-L-alanine + D-Glutamate <=> ADP + Orthophosphate + UDP-N-acetylmuramoyl-L-alanyl-D-glutamate (R02783, EC 6.3.2.9). Catalysed by UDP-N-acetylmuramoylalanine--D-glutamate ligase: murD (LuPra_05909).
- D-Cysteine => Pyruvate. D-Cysteine + H2O <=> Hydrogen sulfide + Ammonia + Pyruvate (R01874, EC 4.4.1.15). Catalysed by D-cysteine desulfhydrase: cuyA_1 (LuPra_02151).
- LL-2,6-Diaminoheptanedioate <=> meso-2,6-Diaminoheptanedioate (R02735, EC 5.1.1.7). Catalysed by diaminopimelate epimerase: dapF (LuPra_03427).
- meso-2,6-Diaminoheptanedioate => L-Lysine. meso-2,6-Diaminoheptanedioate <=> L-Lysine + CO2 (R00451, EC 4.1.1.20). Catalysed by diaminopimelate decarboxylase: lysA (LuPra_05500).
